Organism: Lacipirellula limnantheis. Proteins placed by automatic annotation (unreviewed entries).

Sub-pathway: 5-aminolevulinate from L-glutamyl-tRNA(Glu)
Step 1 of 2: glutamyl-tRNA reductase (EC 1.2.1.70). Genes: hemA (I41_55630, A0A517U6T3)
  (S)-4-amino-5-oxopentanoate + tRNA(Glu) + NADP(+) = L-glutamyl-tRNA(Glu) + NADPH + H(+) [RHEA:12344]
Step 2 of 2: glutamate-1-semialdehyde 2,1-aminomutase (EC 5.4.3.8). Genes: hemL (I41_21200, A0A517TX27)
  (S)-4-amino-5-oxopentanoate = 5-aminolevulinate [RHEA:14265]

Sub-pathway: coproporphyrinogen-III from 5-aminolevulinate
Step 1 of 4: porphobilinogen synthase (EC 4.2.1.24). Genes: hemB (I41_19380, A0A517TWK3)
  2 5-aminolevulinate = porphobilinogen + 2 H2O + H(+) [RHEA:24064]
Step 4 of 4: uroporphyrinogen decarboxylase (EC 4.1.1.37). Genes: hemE (I41_53810, A0A517U672)
  uroporphyrinogen III + 4 H(+) = coproporphyrinogen III + 4 CO2 [RHEA:19865]

Pathway: protoporphyrin-IX biosynthesis (porphyrin-containing compound metabolism) in Lacipirellula limnantheis.
